Organism: Cyanidioschyzon merolae
Source: MapMan bin assignment (Mercator4 X4, Ensembl Plants 39)

Ornithine decarboxylase (1):
CYME_CMA052C

MapMan bin: Polyamine metabolism > putrescine > synthesis > cytosolic pathway
Identifier: 8.1.1.2
Parent bin: Polyamine metabolism > putrescine > synthesis
Child terms with annotated genes: Polyamine metabolism > putrescine > synthesis > cytosolic pathway > ornithine decarboxylase (1)
